A KEGG organism pathway
Organism: Pseudomonas sp. StFLB209 (Prokaryotes > Bacteria > other Gammaproteobacteria > Pseudomonas)
Projected from a reference pathway through KEGG orthologs, so not all of it need apply to this organism.

## Reactions
Selenate => Adenylyl selenate. ATP + Selenate <=> Diphosphate + Adenylyl selenate (R04929, EC 2.7.7.4). Catalysed by bifunctional enzyme CysN/CysC: PSCI_2831; sulfate adenylyltransferase subunit 2: PSCI_2830.
L-Selenocystathionine => Selenohomocysteine. L-Selenocystathionine + H2O <=> Selenohomocysteine + Ammonia + Pyruvate (R04941, EC 4.4.1.13). Catalysed by cysteine-S-conjugate beta-lyase: PSCI_1127.
Selenohomocysteine => L-Selenomethionine. Selenohomocysteine + 5-Methyltetrahydropteroyltri-L-glutamate <=> L-Selenomethionine + Tetrahydropteroyltri-L-glutamate (R09365, EC 2.1.1.13, 2.1.1.14). Catalysed by 5-methyltetrahydrofolate--homocysteine methyltransferase: metH (PSCI_4329); 5-methyltetrahydropteroyltriglutamate--homocysteine methyltransferase: PSCI_5218, PSCI_4762.
L-Selenomethionine => Selenomethionyl-tRNA(Met). ATP + L-Selenomethionine + tRNA(Met) <=> AMP + Diphosphate + Selenomethionyl-tRNA(Met) (R04773, EC 6.1.1.10). Catalysed by methionyl-tRNA synthetase: metG (PSCI_0480), PSCI_4167.

The pathway described above: Selenocompound metabolism - Pseudomonas sp. StFLB209
KEGG pathway pses00450
Class: Metabolism > Metabolism of other amino acids
